Organism: Erpetoichthys calabaricus. Proteins placed by automatic annotation (unreviewed entries).

Member: trimethyllysine dioxygenase (EC 1.14.11.8). Genes: TMLHE (A0A8C4SCK4)
  N(6),N(6),N(6)-trimethyl-L-lysine + 2-oxoglutarate + O2 = (3S)-3-hydroxy-N(6),N(6),N(6)-trimethyl-L-lysine + succinate + CO2 [RHEA:14181]
Member: gamma-butyrobetaine dioxygenase (EC 1.14.11.1). Genes: BBOX1 (A0A8C4XHJ7)
  4-(trimethylamino)butanoate + 2-oxoglutarate + O2 = carnitine + succinate + CO2 [RHEA:24028]

Pathway: carnitine biosynthesis (amine and polyamine biosynthesis) in Erpetoichthys calabaricus.
